# TGF-beta signaling pathway - Camponotus floridanus (Florida carpenter ant)
KEGG pathway cfo04350
Organism: Camponotus floridanus (Florida carpenter ant) (Eukaryotes > Animals > Insects > Hymenoptera)
Genes are placed on KEGG's reference pathway by orthology. The organism may not use every step.
Class: Environmental Information Processing > Signal transduction

The transforming growth factor-beta (TGF-beta) family members, which include TGF-betas, activins and bone morphogenetic proteins (BMPs), are structurally related secreted cytokines found in species ranging from worms and insects to mammals. A wide spectrum of cellular functions such as proliferation, apoptosis, differentiation and migration are regulated by TGF-beta family members. TGF-beta family member binds to the Type II receptor and recruits Type I, whereby Type II receptor phosphorylates and activates Type I. The Type I receptor, in turn, phosphorylates receptor-activated Smads ( R-Smads: Smad1, Smad2, Smad3, Smad5, and Smad8). Once phosphorylated, R-Smads associate with the co-mediator Smad, Smad4, and the heteromeric complex then translocates into the nucleus. In the nucleus, Smad complexes activate specific genes through cooperative interactions with other DNA-binding and coactivator (or co-repressor) proteins.

Interactions and regulation (reference wiring, genes placed by orthology):
- Key: -> activation, -| inhibition, => induced expression, =| repressed expression, --- binding, -+- dissociation, ..> indirect effect, -/- lost interaction, ... state change.
- 105258916 [BMP2]/105252168 [BMP4] -> tkv/sax
- tkv/sax -> Mad (phosphorylation)
- tkv/sax --- wit; fra
- Actbeta -> tkv/sax
- 105251113 [NBL1] -| gbb/105258916 [BMP2]/105252168 [BMP4]
- gbb/105258916 [BMP2]/105252168 [BMP4] -> wit
- sog -| gbb/105258916 [BMP2]/105252168 [BMP4]
- Mad -> Med
- 105257867 [BAMBI] -| tkv/sax
- the complex of Med + Mad => emc
- rl -| Mad; Smox
- Smox -> Med
- l(2)k09913/105254297 [TMEM53] -| Mad
- MAN1 -| Mad; Smox
- 105257867 [BAMBI] -| babo
- babo -> Smox (phosphorylation)
- Dad -| Smox; Mad
- Dad --- Smurf
- Smurf -| babo
- Sara -+- Smox
- the complex of Med + Smox -> the complex of Dp + 105255435 [E2F4_5] + 105250043 [RBL1]
- the complex of Dp + 105255435 [E2F4_5] + 105250043 [RBL1] =| Myc
- the complex of SkpA/105252836 [SKP1]/112637642 [SKP1] + Cul1 + Roc1a -| Smox
- 105255085 [SKI] --- the complex of 105253689 [HDAC1_2]/105253698 [HDAC1_2] + Sin3A
- the complex of 105255085 [SKI] + 105253689 [HDAC1_2]/105253698 [HDAC1_2] + Sin3A -| Med
- 105256402 [TGIF1] -| Smox
- 105248694 [FST] -| Actbeta
- Actbeta -> put
- 105257867 [BAMBI] -| sax
- sax -> Smox (phosphorylation)
- Rho1 -> 105249459 [ROCK1]
- mts/Pp2A-29B -> 105253503 [RPS6KB]/105253504 [RPS6KB] (dephosphorylation)

Genes:
- sog (105256643): dorsal-ventral patterning protein Sog [K04657]
- 105251113: uncharacterized protein LOC105251113 [K19558]
- 105248694: follistatin-A isoform X1 [K04661]
- 105258916: bone morphogenetic protein 10 [K21283]
- 105252168: protein decapentaplegic isoform X1 [K04662]
- Actbeta (105254502): inhibin beta chain [K22687]
- gbb (105248535): protein 60A [K16621]
- 105255339: ADAMTS-like protein 4 isoform X1 [K23377]
- 105257083: LOW QUALITY PROTEIN: thrombospondin type-1 domain-containing protein 4 [K23377]
- 105254298: fibrillin-3 isoform X1 [K06825]
- tkv (105259212): bone morphogenetic protein receptor type-1B isoform X1 [K13578; EC 2.7.11.30]
- sax (105249162): activin receptor type-1 [K04675; EC 2.7.11.30]
- wit (105259096): bone morphogenetic protein receptor type-2 isoform X1 [K04671; EC 2.7.11.30]
- fra (105249096): neogenin isoform X1 [K06766]
- babo (105256068): TGF-beta receptor type-1 isoform X1 [K04674; EC 2.7.11.30]
- put (105254093): activin receptor type-2A [K13596; EC 2.7.11.30]
- 105257867: BMP and activin membrane-bound inhibitor homolog [K10162]
- Mad (105257657): protein mothers against dpp [K04676]
- Smox (105256957): mothers against decapentaplegic homolog 3 [K23605]
- Med (105249584): mothers against decapentaplegic homolog 4 isoform X1 [K04501]
- Dad (105255810): mothers against decapentaplegic homolog 6 [K04677]
- Smurf (105254395): E3 ubiquitin-protein ligase SMURF1 isoform X1 [K04678; EC 2.3.2.26]
- Sara (105254759): uncharacterized protein LOC105254759 isoform X1 [K04679]
- Roc1a (105252239): RING-box protein 1A [K03868; EC 2.3.2.32]
- Cul1 (105249516): cullin-1 [K03347]
- 105252836: S-phase kinase-associated protein 1 isoform X1 [K03094]
- SkpA (105255358): S-phase kinase-associated protein 1 isoform X1 [K03094]
- 112637642: S-phase kinase-associated protein 1-like [K03094]
- rl (105258670): mitogen-activated protein kinase 1 [K04371; EC 2.7.11.24]
- 105254297: transmembrane protein 53 isoform X1 [K28359]
- l(2)k09913 (105257586): uncharacterized protein LOC105257586 isoform X1 [K28359]
- MAN1 (105256172): inner nuclear membrane protein Man1 isoform X1 [K19410]
- Rho1 (105249999): ras-like GTP-binding protein Rho1 isoform X1 [K04513]
- 105249459: rho-associated protein kinase 2 isoform X1 [K04514; EC 2.7.11.39]
- Pp2A-29B (105257564): serine/threonine-protein phosphatase 2A 65 kDa regulatory subunit A alpha isoform isoform X1 [K03456]
- mts (105257262): serine/threonine-protein phosphatase 2A catalytic subunit alpha isoform [K04382; EC 3.1.3.16]
- 105253503: ribosomal protein S6 kinase beta-1 [K04688; EC 2.7.11.1]
- 105253504: ribosomal protein S6 kinase beta-1 [K04688; EC 2.7.11.1]
- emc (105248764): DNA-binding protein inhibitor ID-2 [K17696]
- 105250043: retinoblastoma-like protein 1 isoform X1 [K04681]
- 105255435: transcription factor E2F4 [K04682]
- Dp (105257293): transcription factor Dp-1 isoform X1 [K04683]
- 105255066: CREB-binding protein isoform X2 [K04498; EC 2.3.1.48]
- 105255085: ski oncogene [K26503]
- Sin3A (105251775): paired amphipathic helix protein Sin3a isoform X1 [K11644]
- 105253689: histone deacetylase Rpd3 [K06067; EC 3.5.1.98]
- 105253698: histone deacetylase Rpd3 [K06067; EC 3.5.1.98]
- 105256402: iroquois-class homeodomain protein irx-4 isoform X1 [K19383]
- Myc (105258327): uncharacterized protein LOC105258327 isoform X1 [K04377]
